# Nitrogen metabolism - Prodigiosinella aquatilis
KEGG pathway prod00910
Organism: Prodigiosinella aquatilis (Prokaryotes > Bacteria > Enterobacteria > Prodigiosinella)
Projected from a reference pathway through KEGG orthologs, so not all of it need apply to this organism.
Class: Metabolism > Energy metabolism

## Reactions
Nitrogen => Ammonia. 16 ATP + Nitrogen + 8 Reduced ferredoxin + 8 H+ + 16 H2O <=> 16 Orthophosphate + 16 ADP + 8 Oxidized ferredoxin + 2 Ammonia + Hydrogen (R05185, EC 1.18.6.1). Catalysed by nitrogenase molybdenum-iron protein alpha chain: nifD (PCO85_20210); nitrogenase iron protein NifH: nifH (PCO85_20215); nitrogenase molybdenum-iron protein beta chain: nifK (PCO85_20205).
Carbamoyl phosphate => Carbamate. ATP + Carbamate <=> ADP + Carbamoyl phosphate (R01395, EC 2.7.2.2). Catalysed by carbamate kinase: arcC (PCO85_13520).
Ammonia => L-Glutamine. ATP + L-Glutamate + Ammonia <=> ADP + Orthophosphate + L-Glutamine (R00253, EC 6.3.1.2). Catalysed by glutamine synthetase: glnA (PCO85_00140).
L-Glutamate <=> Ammonia. L-Glutamate + NADP+ + H2O <=> 2-Oxoglutarate + Ammonia + NADPH + H+ (R00248, EC 1.4.1.13). Catalysed by glutamate synthase (NADPH) large chain: gltB (PCO85_02050); glutamate synthase (NADPH) small chain: PCO85_02045.
L-Glutamine => L-Glutamate. 2 L-Glutamate + NADP+ <=> L-Glutamine + 2-Oxoglutarate + NADPH + H+ (R00114, EC 1.4.1.13). Catalysed by glutamate synthase (NADPH) large chain: gltB; glutamate synthase (NADPH) small chain: PCO85_02045.
CO2 => HCO3-. HCO3- + H+ <=> CO2 + H2O (R10092, EC 4.2.1.1). Catalysed by carbonic anhydrase: can (PCO85_17005).
Hydroxylamine => Ammonia. Ammonia + NAD+ + H2O <=> Hydroxylamine + NADH + H+ (R00143, EC 1.7.99.1). Catalysed by hydroxylamine reductase: hcp (PCO85_09045).

## Modules complete in this genome
Nitrogen fixation, nitrogen => ammonia (M00175)
